# Tryptophan metabolism - Edwardsiella anguillarum
KEGG pathway ete00380
Organism: Edwardsiella anguillarum (Prokaryotes > Bacteria > Enterobacteria > Edwardsiella)
Genes are placed on KEGG's reference pathway by orthology. The organism may not use every step.
Class: Metabolism > Amino acid metabolism

Reactions:
* L-Tryptophan => Indole. L-Tryptophan + H2O <=> Indole + Pyruvate + Ammonia (R00673, EC 4.1.99.1). Catalysed by tryptophanase: tnaA (ETEE_2719).
* 3-Hydroxyanthranilate => Cinnavalininate. 2 3-Hydroxyanthranilate + 4 Oxygen <=> Cinnavalininate + 2 Superoxide + 2 Hydrogen peroxide + 2 H+ (R02670, EC 1.11.1.21, 1.11.1.6). Catalysed by catalase: katE (ETEE_3339); catalase-peroxidase: katG (ETEE_2773).
* Indolepyruvate => Indole-3-acetaldehyde. Indolepyruvate <=> Indole-3-acetaldehyde + CO2 (R01974, EC 4.1.1.74). Catalysed by indolepyruvate decarboxylase: ipdC (ETEE_4006).
* 2-Oxoadipate => Glutaryl-CoA. 2-Oxoadipate + CoA + NAD+ <=> Glutaryl-CoA + CO2 + NADH + H+ (R01933, EC 1.2.1.-). Catalysed by dihydrolipoyl dehydrogenase: lpd (ETEE_1697), ETEE_2429; 2-oxoglutarate dehydrogenase E2 component (dihydrolipoamide succinyltransferase): sucB (ETEE_0679).
* Acetoacetyl-CoA => Acetyl-CoA. 2 Acetyl-CoA <=> CoA + Acetoacetyl-CoA (R00238, EC 2.3.1.9). Catalysed by acetyl-CoA C-acetyltransferase: atoB (ETEE_4074).
